Organism: Aquabacterium commune. Proteins placed by automatic annotation (unreviewed entries).

Sub-pathway: malonyl-CoA from acetyl-CoA
Step 1 of 1: biotin carboxylase (EC 6.3.4.14). Genes: EV672_11520 (A0A4R6R124)
  N(6)-biotinyl-L-lysyl-[protein] + hydrogencarbonate + ATP = N(6)-carboxybiotinyl-L-lysyl-[protein] + ADP + phosphate + H(+) [RHEA:13501]
Step 1 of 1: acetyl-CoA carboxytransferase (EC 2.1.3.15). Genes: accA (EV672_103306, A0A4R6REY3), accD (EV672_101253, A0A4R6RN29)
  N(6)-carboxybiotinyl-L-lysyl-[protein] + acetyl-CoA = N(6)-biotinyl-L-lysyl-[protein] + malonyl-CoA [RHEA:54728]

Pathway: malonyl-CoA biosynthesis (lipid metabolism) in Aquabacterium commune.
